Pathway: Protein processing in endoplasmic reticulum - Propionibacterium acidifaciens
KEGG pathway pacd04141
Organism: Propionibacterium acidifaciens (Prokaryotes > Bacteria > Actinomycetota > Propionibacterium)
Projected from a reference pathway through KEGG orthologs, so not all of it need apply to this organism.
Class: Genetic Information Processing > Folding, sorting and degradation

## Genes
  EGX94_06070: HSP90 family protein [K04079]
  EGX94_00755: Hsp20/alpha crystallin family protein [K13993]
